EMBL GEMs Sphingomonas adhaesiva NBRC 15099: Transport, Outer Membrane Porin
Organism: Sphingomonas adhaesiva NBRC 15099
65 reactions and 4 genes.
The model file names no subsystems; reactions are grouped by the subsystem or pathway that their identifiers have in BiGG, VMH, KEGG or MetaCyc, so a group may be only a fragment of its pathway.

- Acetate [extracellular space] ⇌ Acetate [periplasm]. Acetate transport via diffusion (extracellular to periplasm), encoded by WP_066712638.1.
- Adenine [extracellular space] ⇌ Adenine [periplasm]. Adenine transport via diffusion (extracellular to periplasm), no gene assigned.
- 2-Oxoglutarate [extracellular space] ⇌ 2-Oxoglutarate [periplasm]. Alpha-ketoglutarate transport via diffusion (extracellular to periplasm), no gene assigned.
- D-Alanyl-D-alanine [extracellular space] ⇌ D-Alanyl-D-alanine [periplasm]. D-alanyl-D-alanine (DalaDala) transport via diffusion (extracellular to periplasm), no gene assigned.
- L-Asparagine [extracellular space] ⇌ L-Asparagine [periplasm]. L-asparagine transport via diffusion (extracellular to periplasm), no gene assigned.
- Arsenite [extracellular space] ⇌ Arsenite [periplasm]. Arsenite transport via diffusion (extracellular to periplasm), no gene assigned.
- L-Aspartate [extracellular space] ⇌ L-Aspartate [periplasm]. L-aspartate transport via diffusion (extracellular to periplasm), no gene assigned.
- Butanesulfonate [extracellular space] ⇌ Butanesulfonate [periplasm]. Butanesulfonate transport via diffusion (extracellular to periplasm), encoded by WP_066712638.1.
- Butyrate (n-C4:0) [extracellular space] ⇌ Butyrate (n-C4:0) [periplasm]. Butyrate transport via diffusion (extracellular to periplasm), encoded by WP_066712638.1.
- Calcium [extracellular space] ⇌ Calcium [periplasm]. Calcium (Ca+2) transport via diffusion (extracellular to periplasm) (EC 3.6.3.8), encoded by WP_066712638.1.
- Cadmium [extracellular space] ⇌ Cadmium [periplasm]. Cadmium (Cd+2) transport via diffusion (extracellular to periplasm), encoded by WP_066712638.1.
- Chloride [extracellular space] ⇌ Chloride [periplasm]. Chloride (Cl-1) transport via diffusion (extracellular to periplasm), encoded by WP_066712638.1.
- CO2 [extracellular space] ⇌ CO2 [periplasm]. CO2 transport via diffusion (extracellular to periplasm), encoded by WP_066712638.1.
- Co2+ [extracellular space] ⇌ Co2+ [periplasm]. Cobalt (Co+2) transport via diffusion (extracellular to periplasm), encoded by WP_066712638.1.
- Cu2+ [extracellular space] ⇌ Cu2+ [periplasm]. Copper (Cu+2) transport via diffusion (extracellular to periplasm), encoded by WP_066712638.1.
- Cu+ [extracellular space] ⇌ Cu+ [periplasm]. Copper (Cu+1) transport via diffusion (extracellular to periplasm), encoded by WP_066712638.1.
- D-Alanine [extracellular space] ⇌ D-Alanine [periplasm]. D-Alanine transport via diffusion (extracellular to periplasm), no gene assigned.
- Decanoate (n-C10:0) [extracellular space] ⇌ Decanoate (n-C10:0) [periplasm]. Decanoate transport via diffusion (extracellular to periplasm), no gene assigned.
- Ethanesulfonate [extracellular space] ⇌ Ethanesulfonate [periplasm]. Ethanesulfonate transport via diffusion (extracellular to periplasm), encoded by WP_066712638.1.
- Ethanol [extracellular space] ⇌ Ethanol [periplasm]. Ethanol transport via diffusion (extracellular to periplasm), encoded by WP_066712638.1.
- Fe2+ [extracellular space] ⇌ Fe2+ [periplasm]. Iron (II) transport via diffusion (extracellular to periplasm), encoded by WP_066712638.1.
- Fe3+ [extracellular space] ⇌ Fe3+ [periplasm]. Iron (III) transport via diffusion (extracellular to periplasm), encoded by WP_066712638.1.
- Formamide [extracellular space] ⇌ Formamide [periplasm]. Formamide transport via diffusion extracellular to periplasm, no gene assigned.
- Formate [extracellular space] ⇌ Formate [periplasm]. Formate transport via diffusion (extracellular to periplasm), encoded by WP_066712638.1.
- D-Fructuronate [extracellular space] ⇌ D-Fructuronate [periplasm]. D-fructuronate transport via diffusion (extracellular), no gene assigned.
- Fumarate [extracellular space] ⇌ Fumarate [periplasm]. Fumarate transport via diffusion (extracellular to periplasm), no gene assigned.
- D-Galactose [extracellular space] ⇌ D-Galactose [periplasm]. D-galactose transport via diffusion (extracellular to periplasm), no gene assigned.
- D-Galacturonate [extracellular space] ⇌ D-Galacturonate [periplasm]. D-galacturonate transport via diffusion (extracellular to periplasm), encoded by WP_066712638.1.
- D-Gluconate [extracellular space] ⇌ D-Gluconate [periplasm]. D-gluconate transport via diffusion (extracellular to periplasm), no gene assigned.
- D-Glucose [extracellular space] ⇌ D-Glucose [periplasm]. Glucose transport via diffusion (extracellular to periplasm), encoded by WP_066710400.1.
- D-Glucuronate [extracellular space] ⇌ D-Glucuronate [periplasm]. D-glucuronat transport via diffusion (extracellular to periplasm), encoded by WP_066712638.1.
- Glycerol [extracellular space] ⇌ Glycerol [periplasm]. Glycerol transport via diffusion (extracellular to periplasm), encoded by WP_066710400.1 or WP_066712638.1.
- H2O [extracellular space] ⇌ H2O [periplasm]. H2O transport via diffusion (extracellular to periplasm), encoded by WP_066712638.1 or WP_066713022.1 or WP_082740989.1 (can also be spontaneous).
- H2 [extracellular space] ⇌ H2 [periplasm]. Hydrogen transport via diffusion (extracellular to periplasm), encoded by WP_066712638.1.
- Hg2+ [extracellular space] ⇌ Hg2+ [periplasm]. Mercury (Hg+2) transport via diffusion (extracellular to periplasm), no gene assigned.
- H+ [extracellular space] ⇌ H+ [periplasm]. Proton transport via diffusion (extracellular to periplasm), encoded by WP_066712638.1.
- Hypoxanthine [extracellular space] ⇌ Hypoxanthine [periplasm]. Hypoxanthine transport via diffusion (extracellular to periplasm), encoded by WP_066712638.1.
- L-Isoleucine [extracellular space] ⇌ L-Isoleucine [periplasm]. L-isoleucine transport via diffusion (extracellular to periplasm), encoded by WP_066712638.1.
- Isethionic acid [extracellular space] ⇌ Isethionic acid [periplasm]. Isethionate transport via diffusion (extracellular to periplasm), encoded by WP_066712638.1.
- Potassium [extracellular space] ⇌ Potassium [periplasm]. Potassium transport via diffusion (extracellular to periplasm), encoded by WP_066712638.1.
- L-Leucine [extracellular space] ⇌ L-Leucine [periplasm]. L-leucine transport via diffusion (extracellular to periplasm), encoded by WP_066712638.1.
- D-Malate [extracellular space] ⇌ D-Malate [periplasm]. D-Malate transport via diffusion (extracellular to periplasm), no gene assigned.
- Melibiose [extracellular space] ⇌ Melibiose [periplasm]. Melibiose transport via diffusion (extracellular to periplasm), no gene assigned.
- Methanol [extracellular space] ⇌ Methanol [periplasm]. Methanol transport via diffusion (extracellular to periplasm), encoded by WP_066712638.1.
- Magnesium [extracellular space] ⇌ Magnesium [periplasm]. Magnesium (Mg+2) transport via diffusion (extracellular to periplasm), encoded by WP_066712638.1.
- Mn2+ [extracellular space] ⇌ Mn2+ [periplasm]. Manganese (Mn+2) transport via diffusion (extracellular to periplasm), encoded by WP_066712638.1.
- Molybdate [extracellular space] ⇌ Molybdate [periplasm]. Molybdate transport via diffusion (extracellular to periplasm), encoded by WP_066712638.1.
- Methanesulfonate [extracellular space] ⇌ Methanesulfonate [periplasm]. Methanesulfonate transport via diffusion (extracellular to periplasm), encoded by WP_066712638.1.
- Sodium [extracellular space] ⇌ Sodium [periplasm]. Sodium transport via diffusion (extracellular to periplasm), encoded by WP_066712638.1.
- Ammonium [extracellular space] ⇌ Ammonium [periplasm]. Ammonia transport via diffusion (extracellular to periplasm), encoded by WP_066712638.1 (can also be spontaneous).
- Nickel [extracellular space] ⇌ Nickel [periplasm]. Nickel transport via diffusion (extracellular to periplasm), encoded by WP_066712638.1.
- Nitrite [extracellular space] ⇌ Nitrite [periplasm]. Nitrite transport via diffusion (extracellular to periplasm), encoded by WP_066712638.1.
- Nitrate [extracellular space] ⇌ Nitrate [periplasm]. Nitrate transport via diffusion (extracellular to periplasm), encoded by WP_066712638.1.
- Oxaloacetate [extracellular space] ⇌ Oxaloacetate [periplasm]. Oxaloacetate transport via diffusion extracellular to periplasm (EC 5.3.2.2), no gene assigned.
- Octanoate (n-C8:0) [extracellular space] ⇌ Octanoate (n-C8:0) [periplasm]. Octanoate transport via diffusion (extracellular to periplasm), no gene assigned.
- Orotate [extracellular space] ⇌ Orotate [periplasm]. Orotate transport via diffusion (extracellular to periplasm), no gene assigned.
- Phosphate [extracellular space] ⇌ Phosphate [periplasm]. Phosphate transport via diffusion (extracellular to periplasm), encoded by WP_066712638.1.
- L-Prolinylglycine [extracellular space] ⇌ L-Prolinylglycine [periplasm]. L-Prolinylglycine transport via diffusion (extracellular to periplasm), no gene assigned.
- Putrescine [extracellular space] ⇌ Putrescine [periplasm]. Putrescine transport via diffusion (extracellular to periplasm), no gene assigned.
- Pyruvate [extracellular space] ⇌ Pyruvate [periplasm]. Pyruvate transport via diffusion (extracellular to periplasm), encoded by WP_066712638.1.
- Sulfate [extracellular space] ⇌ Sulfate [periplasm]. Sulfate transport via diffusion (extracellular to periplasm), encoded by WP_066712638.1.
- Sulfoacetate [extracellular space] ⇌ Sulfoacetate [periplasm]. Sulfoaceate transport via diffusion (extracellular to periplasm), encoded by WP_066712638.1.
- Trehalose [extracellular space] ⇌ Trehalose [periplasm]. Trehalose transport via diffusion (extracellular to periplasm), no gene assigned.
- L-Valine [extracellular space] ⇌ L-Valine [periplasm]. L-valine transport via diffusion (extracellular to periplasm), encoded by WP_066712638.1.
- Zinc [extracellular space] ⇌ Zinc [periplasm]. Zinc (Zn+2) transport via diffusion (extracellular to periplasm), encoded by WP_066712638.1.

Genes: WP_066712638.1, WP_066710400.1, WP_066713022.1, WP_082740989.1